L-proline degradation into L-glutamate in Amanita thiersii Skay4041

Class: Amino-acid degradation. Proteins placed by automatic annotation (unreviewed entries).

Sub-pathway: L-glutamate from L-proline
Step 2 of 2: L-glutamate gamma-semialdehyde dehydrogenase (EC 1.2.1.88). Genes: AMATHDRAFT_61661 (A0A2A9NJB1)
  L-glutamate 5-semialdehyde + NAD(+) + H2O = L-glutamate + NADH + 2 H(+) [RHEA:30235]
